Organism: Mus musculus
Source: Rat Genome Database disease ontology annotations
Evidence codes: ISO sequence orthology

Genes annotated directly (5):
- Tcf4 (transcription factor 4): ISO from ClinVar
- Vav3 (vav guanine nucleotide exchange factor 3): ISO from CTD PMID:21115475
- Mef2c (myocyte enhancer factor 2C): ISO from ClinVar PMID:25741868
- Ahr (aryl-hydrocarbon receptor): ISO from CTD PMID:21115475
- Lpl (lipoprotein lipase): ISO from ClinVar PMID:23357145

Further genes annotated to more specific terms (4):
H1f4, Cntnap2, Las1l, Nrxn1

Disease: Hyperventilation
A pulmonary ventilation rate faster than is metabolically necessary for the exchange of gases. It is the result of an increased frequency of breathing, an increased tidal volume, or a combination of both. It causes an excess intake of oxygen and the blowing off of carbon dioxide.
Identifier: DOID:9006680
Synonyms: hyperventilations
Parent terms: is a Respiratory Signs and Symptoms; is a Respiration Disorders
Child terms with annotated genes: Pitt-Hopkins syndrome (4); Respiratory Alkalosis (1)
